Riboflavin/FAD biosynthesis in Vitreoscilla filiformis ATCC 15551

Genome GCF_002222655.1 (Betaproteobacteria); 8 of 12 orthologous groups present.

- ribA, GTP cyclohydrolase II (COG0807; EC 3.5.4.25): VITFI_RS10010 (WP_089416831.1, 365 aa)
- RibD1, Diaminohydroxyphosphoribosylaminopyrimidine deaminase (COG0117; EC 3.5.4.26): VITFI_RS10015 (WP_089416832.1, 384 aa)
- RibD2, 5-amino-6-(5-phosphoribosylamino)uracil reductase (COG1985; EC 1.1.1.193): VITFI_RS10015 (WP_089416832.1, 384 aa)
- RibB, 3,4-dihydroxy-2-butanone 4-phosphate synthase (COG0108; EC 4.1.99.12): VITFI_RS10010 (WP_089416831.1, 365 aa)
- RibE, 6,7-dimethyl-8-ribityllumazine synthase (COG0054; EC 2.5.1.78): VITFI_RS10005 (WP_089416830.1, 154 aa)
- RibC, Riboflavin synthase (COG0307; EC 2.5.1.9): VITFI_RS02670 (WP_089415698.1, 236 aa)
- RibF1, FAD synthase (COG0196; EC 2.7.7.2): VITFI_RS07780 (WP_089416462.1, 326 aa)
- RibL, FAD synthase (COG0615; EC 2.7.7.2): VITFI_RS08645 (WP_089416607.1, 125 aa)
Not found in this genome: gch3 (COG2429), ArfB (COG1402), RibCA (COG1731), RifK (COG1339)
